Phosphatidylethanolamine biosynthesis in Neobacillus piezotolerans

Class: Phospholipid metabolism. Proteins placed by automatic annotation (unreviewed entries).

Sub-pathway: phosphatidylethanolamine from CDP-diacylglycerol
Step 2 of 2: phosphatidylserine decarboxylase (EC 4.1.1.65). Genes: psd (DRW41_18570, A0A3D8GLV9)
  a 1,2-diacyl-sn-glycero-3-phospho-L-serine + H(+) = a 1,2-diacyl-sn-glycero-3-phosphoethanolamine + CO2 [RHEA:20828]
